# Coenzyme metabolism > chlorophyll metabolism > chlorophyll biosynthesis > de novo phytyl-diphosphate biosynthesis > geranylgeranyl reductase (CHLP)

Organism: Selaginella moellendorffii
Source: MapMan bin assignment (PLAZA 5.0)

Genes assigned to this bin (1):
- SMO145G0167

Identifier: 7.13.1.8.1
Parent bin: Coenzyme metabolism > chlorophyll metabolism > chlorophyll biosynthesis > de novo phytyl-diphosphate biosynthesis
